Pathway: Porphyrin metabolism - Brevundimonas fontaquae
KEGG pathway bfq00860
Organism: Brevundimonas fontaquae (Prokaryotes > Bacteria > Alphaproteobacteria > Brevundimonas)
Genes are placed on KEGG's reference pathway by orthology. The organism may not use every step.
Only part of this genome's gene assignments is listed here.
Class: Metabolism > Metabolism of cofactors and vitamins

Heme biosynthesis, animals and fungi, glycine => heme (module M00868, partly present)
Step 1: Glycine => 5-Aminolevulinate. Succinyl-CoA + Glycine <=> 5-Aminolevulinate + CoA + CO2 (R00830, EC 2.3.1.37). Catalysed by 5-aminolevulinate synthase: hemA (JX001_09975).
Step 2: 5-Aminolevulinate => Porphobilinogen. 2 5-Aminolevulinate <=> Porphobilinogen + 2 H2O (R00036, EC 4.2.1.24). Catalysed by porphobilinogen synthase: hemB (JX001_09965).
Step 3: Porphobilinogen => Hydroxymethylbilane. 4 Porphobilinogen + H2O <=> Hydroxymethylbilane + 4 Ammonia (R00084, EC 2.5.1.61). Catalysed by hydroxymethylbilane synthase: hemC (JX001_16145).
Step 4: Hydroxymethylbilane => Uroporphyrinogen III. Reaction R03165.
Step 5: Uroporphyrinogen III => Coproporphyrinogen III. Reaction R03197.
Step 6: Coproporphyrinogen III => Protoporphyrinogen IX. Coproporphyrinogen III + Oxygen <=> Protoporphyrinogen IX + 2 CO2 + 2 H2O (R03220, EC 1.3.3.3). Catalysed by coproporphyrinogen III oxidase: hemF (JX001_07110).
Step 7: Protoporphyrinogen IX => Protoporphyrin. Reaction R03222.
Step 8: Protoporphyrin => Heme. Protoporphyrin + Fe2+ <=> Heme + 2 H+ (R00310, EC 4.98.1.1). Catalysed by protoporphyrin/coproporphyrin ferrochelatase: hemH (JX001_01790).

Siroheme biosynthesis, glutamyl-tRNA => siroheme (module M00846, partly present)
Step 1: L-Glutamyl-tRNA(Glu) => (S)-4-Amino-5-oxopentanoate. Reaction R04109.
Step 2: (S)-4-Amino-5-oxopentanoate => 5-Aminolevulinate. Reaction R02272.
Step 3: 5-Aminolevulinate => Porphobilinogen. Reaction R00036 (hemB), as in step 2 of module M00868.
Step 4: Porphobilinogen => Hydroxymethylbilane. Reaction R00084 (hemC), as in step 3 of module M00868.
Step 5: Hydroxymethylbilane => Uroporphyrinogen III. Reaction R03165.
Step 6: Uroporphyrinogen III => Precorrin 2. 2 S-Adenosyl-L-methionine + Uroporphyrinogen III <=> 2 S-Adenosyl-L-homocysteine + Precorrin 2 (R03194, EC 2.1.1.107). Catalysed by uroporphyrin-III C-methyltransferase / precorrin-2 dehydrogenase / sirohydrochlorin ferrochelatase: cobA (JX001_06870).
Step 7: Precorrin 2 => Sirohydrochlorin. Precorrin 2 + NAD+ <=> Sirohydrochlorin + NADH + H+ (R03947, EC 1.3.1.76). Catalysed by uroporphyrin-III C-methyltransferase / precorrin-2 dehydrogenase / sirohydrochlorin ferrochelatase: cobA.
Step 8: Sirohydrochlorin => Siroheme. Siroheme + 2 H+ <=> Fe2+ + Sirohydrochlorin (R02864, EC 4.99.1.4). Catalysed by uroporphyrin-III C-methyltransferase / precorrin-2 dehydrogenase / sirohydrochlorin ferrochelatase: cobA.

Further reactions
* Hydrogenobyrinate a,c diamide => Cob(II)yrinate a,c diamide. Hydrogenobyrinate a,c diamide + Cobalt ion + ATP + H2O <=> Cob(II)yrinate a,c diamide + Orthophosphate + ADP + H+ (R05227, EC 6.6.1.2). Catalysed by cobaltochelatase CobS: cobS (JX001_09415); cobaltochelatase CobT: cobT (JX001_03920).
* Coproporphyrinogen III => Protoporphyrinogen IX. Coproporphyrinogen III + 2 S-Adenosyl-L-methionine <=> Protoporphyrinogen IX + 2 CO2 + 2 L-Methionine + 2 5'-Deoxyadenosine (R06895, EC 1.3.98.3). Catalysed by oxygen-independent coproporphyrinogen III oxidase: hemN (JX001_07040).
* Coproporphyrin III => Fe-coproporphyrin III. Fe-coproporphyrin III + 2 H+ <=> Coproporphyrin III + Fe2+ (R11329, EC 4.99.1.9). Catalysed by protoporphyrin/coproporphyrin ferrochelatase: hemH.
* Fe2+ => Fe3+. Oxygen + 4 Fe2+ + 4 H+ <=> 4 Fe3+ + 2 H2O (R00078, EC 1.16.3.1). Catalysed by bacterioferritin: bfr (JX001_13265).
